Organism: Cepphus grylle. Proteins placed by automatic annotation (unreviewed entries).

Member: cholesterol 7-desaturase (EC 1.14.19.21). Genes: Daf36 (CEPGRY_R14959, A0A7L3S0W7)
  cholesterol + NADH + O2 + H(+) = 7-dehydrocholesterol + NAD(+) + 2 H2O [RHEA:51644]
  cholesterol + NADPH + O2 + H(+) = 7-dehydrocholesterol + NADP(+) + 2 H2O [RHEA:45024]

Pathway: dafachronic acid biosynthesis (steroid hormone biosynthesis) in Cepphus grylle.
